One subsystem of AGORA2 Flavonifractor plautii ERR2221305, a genome-scale metabolic model of Flavonifractor plautii ERR2221305, version 2.01: 26 reactions and 17 genes.

1. Cobinamide adenyltransferase, EC 2.5.1.17
   ATP + Cobinamide + proton <=> Adenosyl cobinamide + triphosphate(5-)  (cytosol)
   Genes: ERR2221305.contigs.RAST.CDS.3467

2. Adenosyl cobinamide kinase, EC 2.7.1.156
   Adenosyl cobinamide + ATP => Adenosyl cobinamide phosphate + ADP + proton  (cytosol)
   Genes: ERR2221305.contigs.RAST.CDS.3491

3. Adenosyl cobinamide phosphate guanyltransferase, EC 2.7.1.156
   Adenosyl cobinamide phosphate + GTP + proton => Adenosine-GDP-cobinamide + Diphosphate  (cytosol)
   Genes: ERR2221305.contigs.RAST.CDS.3491

4. Adenosylcobalamin 5-phosphate synthase, EC 3.1.3.73
   Adenosine-GDP-cobinamide + N1-(alpha-D-ribosyl)-5,6-dimethylbenzimidazole => Adenosylcobalamin + GMP + proton  (cytosol)
   Genes: ERR2221305.contigs.RAST.CDS.3492

5. Adenosyl cobinamide kinase (GTP), EC 2.7.1.156
   Adenosyl cobinamide + GTP => Adenosyl cobinamide phosphate + GDP + proton  (cytosol)
   Genes: ERR2221305.contigs.RAST.CDS.3491

6. NADH cobIIalamin oxidoreductase, EC 1.16.1.4
   2 Cob(I)alamin + proton + Nicotinamide adenine dinucleotide <=> 2 Cob(II)alamin + Nicotinamide adenine dinucleotide - reduced  (cytosol)
   Genes: ERR2221305.contigs.RAST.CDS.4041 or ERR2221305.contigs.RAST.CDS.2303

7. precorrin-8X methylmutase, EC 5.4.1.2
   cobalt-precorrin 8 <=> Cobyrinate  (cytosol)
   Genes: ERR2221305.contigs.RAST.CDS.3498

8. Oxygen Independent coproporphyrinogen-III oxidase, EC 1.3.99.22
   2 S-Adenosyl-L-methionine + Coproporphyrinogen III => 2 Carbon dioxide + 2 5-Deoxyadenosine + 2 L-methionine + Protoporphyrinogen IX  (cytosol)

9. cob(I)yrinic acid a,c-diamide adenosyltransferase, EC 2.5.1.17
   ATP + Cob(I)yrinate a,c diamide + proton => Adenosyl cobyrinate diamide + triphosphate(5-)  (cytosol)
   Genes: ERR2221305.contigs.RAST.CDS.3467

10. adenosylcobyric acid synthase (glutamine-hydrolysing), EC 6.3.5.10
   Adenosyl cobyrinate diamide + 4 ATP + 4 L-glutamine + 4 Water => adenosyl-cobyric acid + 4 ADP + 4 L-glutamate + 4 proton + 4 hydrogenphosphate  (cytosol)
   Genes: ERR2221305.contigs.RAST.CDS.3497

11. adenosylcobinamide-phosphate synthase, EC 6.3.1.10
   adenosyl-cobyric acid + 1-Aminopropan-2-ol + ATP => Adenosyl cobinamide + ADP + proton + hydrogenphosphate  (cytosol)
   Genes: ERR2221305.contigs.RAST.CDS.3495

12. adenosylcobinamide-phosphate synthase, EC 6.3.1.10
   adenosyl-cobyric acid + D-1-Aminopropan-2-ol O-phosphate + ATP => Adenosyl cobinamide phosphate + ADP + proton + hydrogenphosphate  (cytosol)
   Genes: ERR2221305.contigs.RAST.CDS.3495

13. precorrin-3B C17-methyltransferase, EC 2.1.1.131
   S-Adenosyl-L-methionine + Precorrin 3B => S-Adenosyl-L-homocysteine + 3 proton + Precorrin 4  (cytosol)
   Genes: ERR2221305.contigs.RAST.CDS.3486

14. S adenosyl L methionine precorrin 1 C methyltransferase
   S-Adenosyl-L-methionine + Precorrin 1 <=> S-Adenosyl-L-homocysteine + dihydrosirohydrochlorin  (cytosol)
   Genes: ERR2221305.contigs.RAST.CDS.3507

15. S adenosyl L methionine uroporphyrinogen III C methyltransferase
   S-Adenosyl-L-methionine + Uroporphyrinogen III <=> S-Adenosyl-L-homocysteine + proton + Precorrin 1  (cytosol)
   Genes: ERR2221305.contigs.RAST.CDS.3507

16. precorrin-2 C20-methyltransferase, EC 2.1.1.130
   S-Adenosyl-L-methionine + dihydrosirohydrochlorin => S-Adenosyl-L-homocysteine + proton + Precorrin 3 A  (cytosol)
   Genes: ERR2221305.contigs.RAST.CDS.3504

17. sirohydrochlorin dehydrogenase (NAD), EC 1.3.1.76, 2.1.1.107
   dihydrosirohydrochlorin + Nicotinamide adenine dinucleotide => proton + Nicotinamide adenine dinucleotide - reduced + sirohydrochlorin  (cytosol)

18. sirohydrochlorin cobaltochelatase, irreversible, EC 4.99.1.3
   Co2+ + sirohydrochlorin => cobalt-precorrin 2 + proton  (cytosol)
   Genes: ERR2221305.contigs.RAST.CDS.3499

19. precorrin-2 C20-methyltransferase, EC 2.1.1.130
   S-Adenosyl-L-methionine + cobalt-precorrin 2 => S-Adenosyl-L-homocysteine + cobalt-precorrin 3 + proton  (cytosol)
   Genes: ERR2221305.contigs.RAST.CDS.3504

20. precorrin-3B C17-methyltransferase, EC 2.1.1.131
   S-Adenosyl-L-methionine + cobalt-precorrin 3 => S-Adenosyl-L-homocysteine + cobalt-precorrin 4  (cytosol)
   Genes: ERR2221305.contigs.RAST.CDS.3486

21. precorrin-4 C11-methyltransferase, EC 2.1.1.133
   S-Adenosyl-L-methionine + cobalt-precorrin 4 => S-Adenosyl-L-homocysteine + cobalt-precorrin 5 + proton  (cytosol)
   Genes: ERR2221305.contigs.RAST.CDS.3484

22. sirohydrochlorin ferrochelatase, EC 2.1.1.107, 1.3.1.76, 4.99.1.4
   Fe2+ + sirohydrochlorin => 3 proton + Siroheme  (cytosol)
   Genes: ERR2221305.contigs.RAST.CDS.3499

23. precorrin-4 C11-methyltransferase, EC 2.1.1.133
   S-Adenosyl-L-methionine + Precorrin 4 => S-Adenosyl-L-homocysteine + proton + Precorrin 5  (cytosol)
   Genes: ERR2221305.contigs.RAST.CDS.3484

24. precorrin-8X methylmutase, EC 5.4.1.2
   proton + Precorrin 8 => Hydrogenobyrinate  (cytosol)
   Genes: ERR2221305.contigs.RAST.CDS.3498

25. alpha-ribazole 5-phosphate phosphatase, EC 3.1.3.-
   N1-(5-Phospho-alpha-D-ribosyl)-5,6-dimethylbenzimidazole + Water => hydrogenphosphate + N1-(alpha-D-ribosyl)-5,6-dimethylbenzimidazole  (cytosol)
   Genes: ERR2221305.contigs.RAST.CDS.3907 or ERR2221305.contigs.RAST.CDS.3494 or ERR2221305.contigs.RAST.CDS.3906

26. threonine-phosphate decarboxylase, EC 4.1.1.81
   proton + L-Threonine O-3-phosphate => D-1-Aminopropan-2-ol O-phosphate + Carbon dioxide  (cytosol)
   Genes: ERR2221305.contigs.RAST.CDS.3496

Subsystem: Vitamin B12 metabolism